Nucleotide excision repair - Methanobacterium aridiramus
KEGG pathway mrid03420
Organism: Methanobacterium aridiramus (Prokaryotes > Archaea > Methanobacteriota > Methanobacterium)
Derived from the reference map by orthology, which does not show that the pathway is active here.
Only part of this genome's gene assignments is listed here.
Class: Genetic Information Processing > Replication and repair

Nucleotide excision repair (NER) is a mechanism to recognize and repair bulky DNA damage caused by compounds, environmental carcinogens, and exposure to UV-light. In humans hereditary defects in the NER pathway are linked to at least three diseases: xeroderma pigmentosum (XP), Cockayne syndrome (CS), and trichothiodystrophy (TTD). The repair of damaged DNA involves at least 30 polypeptides within two different sub-pathways of NER known as transcription-coupled repair (TCR-NER) and global genome repair (GGR-NER). TCR refers to the expedited repair of lesions located in the actively transcribed strand of genes by RNA polymerase II (RNAP II). In GGR-NER the first step of damage recognition involves XPC-hHR23B complex together with XPE complex (in prokaryotes, uvrAB complex). The following steps of GGR-NER and TCR-NER are similar.

Genes
* uvrA (FGU46_00940): excinuclease ABC subunit A [K03701]
* uvrB (FGU46_00935): excinuclease ABC subunit B [K03702]
* uvrC (FGU46_00930): excinuclease ABC subunit C [K03703]
* pcn (FGU46_05555): proliferating cell nuclear antigen (pcna) [K04802]
* FGU46_05390: replication factor A1 [K07466]
* FGU46_04285: DNA ligase 1 [K10747; EC 6.5.1.1, 6.5.1.6, 6.5.1.7]
